Protein lipoylation via endogenous pathway in Candidatus Methanoperedens nitratireducens

Class: Protein modification. Proteins placed by automatic annotation (unreviewed entries).

Sub-pathway: protein N(6)-(lipoyl)lysine from octanoyl-[acyl-carrier-protein]
Step 2 of 2: lipoyl synthase (EC 2.8.1.8). Genes: lipA (ANME2D_02149, A0A062V6N6), lipA (MNV_1380043, A0A284VKN9)
  [[Fe-S] cluster scaffold protein carrying a second [4Fe-4S](2+) cluster] + N(6)-octanoyl-L-lysyl-[protein] + 2 oxidized [2Fe-2S]-[ferredoxin] + 2 S-adenosyl-L-methionine + 4 H(+) = [[Fe-S] cluster scaffold protein] + N(6)-[(R)-dihydrolipoyl]-L-lysyl-[protein] + 4 Fe(3+) + 2 hydrogen sulfide + 2 5'-deoxyadenosine + 2 L-methionine + 2 reduced [2Fe-2S]-[ferredoxin] [RHEA:16585]
